Organism: Homo sapiens
Modification: phosphorylation
Evidence: text mining, prediction, high-throughput screens or automatic expansion of pathway diagrams; not curated as such by hand; the effect may be indirect

Proteins and sites reported downstream:
1. NOS3: Ser633 [Sparser; PMID 20404222]; Ser1177 [REACH, Sparser; PMID 20404222, 20857090]

Upstream protein: TFPI
Protein name: Tissue factor pathway inhibitor